Organism: Natrinema saccharevitans. Proteins placed by automatic annotation (unreviewed entries).

Sub-pathway: (S)-malate from fumarate
Step 1 of 1: fumarate hydratase (EC 4.2.1.2). Genes: aspA (A6E15_08835, A0A1S8AX01)
  (S)-malate = fumarate + H2O [RHEA:12460]

Sub-pathway: isocitrate from oxaloacetate
Step 1 of 2: citrate synthase (unknown stereospecificity) (EC 2.3.3.16); citrate (Si)-synthase (EC 2.3.3.1). Genes: A6E15_02610 (A0A1S8ATV2)
  oxaloacetate + acetyl-CoA + H2O = citrate + CoA + H(+) [RHEA:16845]

Sub-pathway: succinate from succinyl-CoA (ligase route)
Step 1 of 1: succinate--CoA ligase (ADP-forming) (EC 6.2.1.5); succinate--CoA ligase (GDP-forming) (EC 6.2.1.4). Genes: sucC (A6E15_06465, A0A1S8AVN7), sucD (A6E15_06470, A0A1S8B1C6)
  succinate + ATP + CoA = succinyl-CoA + ADP + phosphate [RHEA:17661]
  GTP + succinate + CoA = succinyl-CoA + GDP + phosphate [RHEA:22120]

Pathway: tricarboxylic acid cycle (carbohydrate metabolism) in Natrinema saccharevitans.
